Tnn
Organism: Rattus norvegicus (translated from human by orthology)
Identifier: D3ZK14

Regulation collected from pathway and interaction resources:
1. Trim28 (Transcription intermediary factor 1-beta) regulates transcription of Tnn [PAZAR; PMID 17542650]